AGORA2 Lachnospiraceae nov ERR1022308: Glycine, serine, alanine, and threonine metabolism
Organism: Lachnospiraceae nov ERR1022308
18 reactions and 59 genes.
Reactions are grouped by the subsystem they have in other AGORA2 strains.

- L-aspartate + ATP => 4-Phospho-L-aspartate + ADP in the cytoplasm. aspartate kinase, irreversible, encoded by ERR1022308.contigs.RAST.CDS.3499 or ERR1022308.contigs.RAST.CDS.4930.
- L-Aspartate 4-semialdehyde + NADP+ + phosphate <=> 4-Phospho-L-aspartate + H+ + NADPH in the cytoplasm. aspartate-semialdehyde dehydrogenase (EC 1.2.1.11), encoded by ERR1022308.contigs.RAST.CDS.5780. MetaNetX MNXR832.
- Choline sulfate + H2O => Choline + H+ + sulfate in the cytoplasm. Choline sulfate sulfohydrolase (EC 3.1.6.6), encoded by ERR1022308.contigs.RAST.CDS.887 or ERR1022308.contigs.RAST.CDS.246 or ERR1022308.contigs.RAST.CDS.3750 or ERR1022308.contigs.RAST.CDS.5886 or ERR1022308.contigs.RAST.CDS.1434 or ERR1022308.contigs.RAST.CDS.3680 or ERR1022308.contigs.RAST.CDS.3605 or ERR1022308.contigs.RAST.CDS.256 or ERR1022308.contigs.RAST.CDS.2150 or ERR1022308.contigs.RAST.CDS.5698 or ERR1022308.contigs.RAST.CDS.3690 or ERR1022308.contigs.RAST.CDS.4399 or ERR1022308.contigs.RAST.CDS.5693 or ERR1022308.contigs.RAST.CDS.3265 or ERR1022308.contigs.RAST.CDS.4731 or ERR1022308.contigs.RAST.CDS.1614 or ERR1022308.contigs.RAST.CDS.4915 or ERR1022308.contigs.RAST.CDS.2553 or ERR1022308.contigs.RAST.CDS.1613 or ERR1022308.contigs.RAST.CDS.2549 or ERR1022308.contigs.RAST.CDS.1430 or ERR1022308.contigs.RAST.CDS.886 or ERR1022308.contigs.RAST.CDS.2648 or ERR1022308.contigs.RAST.CDS.3684 or ERR1022308.contigs.RAST.CDS.6241 or ERR1022308.contigs.RAST.CDS.2651 or ERR1022308.contigs.RAST.CDS.2322 or ERR1022308.contigs.RAST.CDS.5694 or ERR1022308.contigs.RAST.CDS.5108 or ERR1022308.contigs.RAST.CDS.2649 or ERR1022308.contigs.RAST.CDS.6220 or ERR1022308.contigs.RAST.CDS.4730 or ERR1022308.contigs.RAST.CDS.3552 or ERR1022308.contigs.RAST.CDS.936 or ERR1022308.contigs.RAST.CDS.2158. MetaNetX MNXR1156.
- L-serine + 5,6,7,8-Tetrahydrofolate <=> Glycine + H2O + 5,10-Methylenetetrahydrofolate in the cytoplasm. Glycine Hydroxymethyltransferase, Reversible (EC 2.1.2.1), encoded by ERR1022308.contigs.RAST.CDS.2920. Rhea 15484; KEGG R00945; MetaNetX MNXR100142.
- Glycine + H+ + Lipoylprotein => S-Aminomethyldihydrolipoylprotein + CO2 in the cytoplasm. glycine-cleavage complex (EC 1.4.4.2), encoded by ERR1022308.contigs.RAST.CDS.6203 or ERR1022308.contigs.RAST.CDS.6204. MetaNetX MNXR55549.
- S-Aminomethyldihydrolipoylprotein + 5,6,7,8-Tetrahydrofolate => Dihydrolipolprotein + 5,10-Methylenetetrahydrofolate + Ammonium in the cytoplasm. glycine cleavage complex (EC 2.1.2.10), encoded by ERR1022308.contigs.RAST.CDS.6206 and ERR1022308.contigs.RAST.CDS.6205. MetaNetX MNXR82977.
- Dihydrolipolprotein + NAD+ => H+ + Lipoylprotein + NADH in the cytoplasm. glycine-cleavage complex (EC 1.8.1.4), encoded by ERR1022308.contigs.RAST.CDS.3059 or ERR1022308.contigs.RAST.CDS.6201 or (unknown gene and ERR1022308.contigs.RAST.CDS.6205) or (ERR1022308.contigs.RAST.CDS.6204 and ERR1022308.contigs.RAST.CDS.6203 and ERR1022308.contigs.RAST.CDS.6205). MetaNetX MNXR2572.
- Acetyl-CoA + Glycine <=> L-2-amino-3-oxobutanoic acid + CoA in the cytoplasm. glycine C-acetyltransferase (EC 2.3.1.29), encoded by ERR1022308.contigs.RAST.CDS.5836. MetaNetX MNXR69171.
- L-threonine <=> Acetaldehyde + Glycine in the cytoplasm. Threonine Aldolase (EC 4.1.2.5), encoded by ERR1022308.contigs.RAST.CDS.4061. MetaNetX MNXR5055.
- H+ + 3-hydroxypyruvate + NADH <=> D-glycerate + NAD+ in the cytoplasm. glycerate dehydrogenase (EC 1.1.1.29), encoded by ERR1022308.contigs.RAST.CDS.2747. MetaNetX MNXR2769.
- H+ + 3-hydroxypyruvate + NADPH <=> D-glycerate + NADP+ in the cytoplasm. Glycerate dehydrogenase (NADP) (EC 1.1.1.79, 1.1.1.81), encoded by ERR1022308.contigs.RAST.CDS.2747. MetaNetX MNXR3016.
- L-homoserine + NAD+ <=> L-Aspartate 4-semialdehyde + H+ + NADH in the cytoplasm. homoserine dehydrogenase (NADH) (EC 1.1.1.3), encoded by ERR1022308.contigs.RAST.CDS.4929. MetaNetX MNXR3044.
- L-homoserine + NADP+ <=> L-Aspartate 4-semialdehyde + H+ + NADPH in the cytoplasm. homoserine dehydrogenase (NADPH) (EC 1.1.1.3), encoded by ERR1022308.contigs.RAST.CDS.4929. MetaNetX MNXR3045.
- 3-Phospho-D-glycerate + NAD+ <=> 3-phosphonatooxypyruvate(3-) + H+ + NADH in the cytoplasm. 3-Phospho-D-glycerateNAD+ 2-oxidoreductase (EC 1.1.1.95), encoded by ERR1022308.contigs.RAST.CDS.5245 or ERR1022308.contigs.RAST.CDS.5513 or ERR1022308.contigs.RAST.CDS.2768 or ERR1022308.contigs.RAST.CDS.5144 or ERR1022308.contigs.RAST.CDS.1954 or ERR1022308.contigs.RAST.CDS.2767. MetaNetX MNXR4184.
- 3-phosphonatooxypyruvate(3-) + L-glutamate => 2-Oxoglutarate + O-Phospho-L-serine in the cytoplasm. Phosphoserine Transaminase (EC 2.6.1.52), encoded by ERR1022308.contigs.RAST.CDS.5512. Rhea 14332; KEGG R04173; MetaNetX MNXR103225.
- H2O + O-phosphonato-L-homoserine(2-) => phosphate + L-threonine in the cytoplasm. Threonine Synthase (EC 4.2.3.1), encoded by ERR1022308.contigs.RAST.CDS.3887. KEGG R01466; MetaNetX MNXR104846.
- NAD+ + L-threonine => L-2-amino-3-oxobutanoic acid + H+ + NADH in the cytoplasm. L-threonine dehydrogenase (EC 1.1.1.103), encoded by ERR1022308.contigs.RAST.CDS.5837. MetaNetX MNXR69968.
- L-threonine => 2-Oxobutanoate + Ammonium in the cytoplasm. L-Threonine Deaminase (EC 4.3.1.19), encoded by ERR1022308.contigs.RAST.CDS.5871. KEGG R00996; MetaNetX MNXR104714.

Genes: ERR1022308.contigs.RAST.CDS.5780, ERR1022308.contigs.RAST.CDS.3499, ERR1022308.contigs.RAST.CDS.4930, ERR1022308.contigs.RAST.CDS.887, ERR1022308.contigs.RAST.CDS.246, ERR1022308.contigs.RAST.CDS.3750, ERR1022308.contigs.RAST.CDS.5886, ERR1022308.contigs.RAST.CDS.1434, ERR1022308.contigs.RAST.CDS.3680, ERR1022308.contigs.RAST.CDS.3605, ERR1022308.contigs.RAST.CDS.256, ERR1022308.contigs.RAST.CDS.2150, ERR1022308.contigs.RAST.CDS.5698, ERR1022308.contigs.RAST.CDS.3690, ERR1022308.contigs.RAST.CDS.4399, ERR1022308.contigs.RAST.CDS.5693, ERR1022308.contigs.RAST.CDS.3265, ERR1022308.contigs.RAST.CDS.4731, ERR1022308.contigs.RAST.CDS.1614, ERR1022308.contigs.RAST.CDS.4915, ERR1022308.contigs.RAST.CDS.2553, ERR1022308.contigs.RAST.CDS.1613, ERR1022308.contigs.RAST.CDS.2549, ERR1022308.contigs.RAST.CDS.1430, ERR1022308.contigs.RAST.CDS.886, ERR1022308.contigs.RAST.CDS.2648, ERR1022308.contigs.RAST.CDS.3684, ERR1022308.contigs.RAST.CDS.6241, ERR1022308.contigs.RAST.CDS.2651, ERR1022308.contigs.RAST.CDS.2322, ERR1022308.contigs.RAST.CDS.5694, ERR1022308.contigs.RAST.CDS.5108, ERR1022308.contigs.RAST.CDS.2649, ERR1022308.contigs.RAST.CDS.6220, ERR1022308.contigs.RAST.CDS.4730, ERR1022308.contigs.RAST.CDS.3552, ERR1022308.contigs.RAST.CDS.936, ERR1022308.contigs.RAST.CDS.2158, ERR1022308.contigs.RAST.CDS.6203, ERR1022308.contigs.RAST.CDS.6204, ERR1022308.contigs.RAST.CDS.6206, ERR1022308.contigs.RAST.CDS.6205, ERR1022308.contigs.RAST.CDS.3059, ERR1022308.contigs.RAST.CDS.6201, ERR1022308.contigs.RAST.CDS.2920, ERR1022308.contigs.RAST.CDS.5836, ERR1022308.contigs.RAST.CDS.2747, ERR1022308.contigs.RAST.CDS.4929, ERR1022308.contigs.RAST.CDS.5245, ERR1022308.contigs.RAST.CDS.5513, ERR1022308.contigs.RAST.CDS.2768, ERR1022308.contigs.RAST.CDS.5144, ERR1022308.contigs.RAST.CDS.1954, ERR1022308.contigs.RAST.CDS.2767, ERR1022308.contigs.RAST.CDS.5512, ERR1022308.contigs.RAST.CDS.4061, ERR1022308.contigs.RAST.CDS.5837, ERR1022308.contigs.RAST.CDS.5871, ERR1022308.contigs.RAST.CDS.3887